augustus_masked-scaffold3506-abinit-gene-1.0 targets (part 3 of 6)
Eragrostis tef, PlantRegMap

Method: promoter scan with the factor's binding motif, no further support

Genes with the motif in their promoter, continued:
maker-scaffold6823-augustus-gene-1.28, maker-scaffold3612-augustus-gene-0.16, maker-scaffold11431-augustus-gene-0.15, maker-scaffold9837-snap-gene-0.28, maker-scaffold12706-snap-gene-0.51, maker-scaffold6383-snap-gene-1.61, maker-scaffold8292-snap-gene-0.40, maker-scaffold7284-augustus-gene-1.23, maker-scaffold2811-snap-gene-1.20, maker-scaffold163-snap-gene-0.13, maker-scaffold5861-snap-gene-1.31, augustus_masked-scaffold610-abinit-gene-3.5, maker-scaffold2368-augustus-gene-0.30, augustus_masked-scaffold319-abinit-gene-1.0, maker-scaffold2777-snap-gene-1.51, maker-scaffold7685-augustus-gene-0.14, maker-scaffold6567-snap-gene-0.24, maker-scaffold11922-augustus-gene-0.28, augustus_masked-scaffold1346-abinit-gene-2.6, augustus_masked-scaffold4452-abinit-gene-0.1, maker-scaffold1477-augustus-gene-0.22, snap_masked-scaffold1630-abinit-gene-1.11, maker-scaffold4514-augustus-gene-0.15, maker-scaffold7915-snap-gene-0.12, augustus_masked-scaffold7128-abinit-gene-1.2,
maker-scaffold5002-augustus-gene-0.42, maker-scaffold1632-snap-gene-0.42, maker-scaffold6484-augustus-gene-0.4, maker-scaffold4954-snap-gene-0.7, snap_masked-scaffold2910-abinit-gene-1.25, maker-scaffold346-snap-gene-1.46, maker-scaffold2566-snap-gene-1.64, snap_masked-scaffold3524-abinit-gene-4.5, snap_masked-scaffold135-abinit-gene-2.4, maker-scaffold6872-snap-gene-0.7, maker-scaffold4959-augustus-gene-0.19, maker-scaffold566-snap-gene-0.38, maker-scaffold3280-augustus-gene-1.29, snap_masked-scaffold2662-abinit-gene-1.24, augustus_masked-scaffold3074-abinit-gene-0.9, snap_masked-scaffold517-abinit-gene-0.10, augustus_masked-scaffold171-abinit-gene-1.5, maker-scaffold15530-augustus-gene-0.9, augustus_masked-scaffold9246-abinit-gene-0.4, maker-scaffold3116-augustus-gene-2.41, maker-scaffold7028-snap-gene-0.46, maker-scaffold9718-snap-gene-0.19, maker-scaffold1827-snap-gene-0.27, maker-scaffold2612-augustus-gene-0.29, maker-scaffold2822-snap-gene-0.42,
maker-scaffold793-snap-gene-0.27, maker-scaffold1798-snap-gene-0.53, maker-scaffold62-snap-gene-1.44, maker-scaffold3716-augustus-gene-1.28, snap_masked-scaffold8940-abinit-gene-0.6, maker-scaffold1028-augustus-gene-1.29, maker-scaffold1628-snap-gene-1.71, snap_masked-scaffold7673-abinit-gene-0.9, snap_masked-scaffold4610-abinit-gene-0.34, augustus_masked-scaffold2175-abinit-gene-0.0, maker-scaffold500-augustus-gene-0.39, maker-scaffold1053-snap-gene-0.24, maker-scaffold547-augustus-gene-0.16, snap_masked-scaffold5081-abinit-gene-0.18, snap_masked-scaffold5709-abinit-gene-0.19, maker-scaffold1421-augustus-gene-0.29, maker-scaffold146-snap-gene-0.38, maker-scaffold105-snap-gene-6.38, maker-scaffold9204-augustus-gene-0.15, maker-scaffold1757-snap-gene-2.56, maker-scaffold7591-augustus-gene-1.34, maker-scaffold2987-snap-gene-0.41, maker-scaffold4037-augustus-gene-1.37, maker-scaffold7671-augustus-gene-0.3, maker-scaffold12869-augustus-gene-0.14,
snap_masked-scaffold2393-abinit-gene-0.21, augustus_masked-scaffold10437-abinit-gene-0.8, maker-scaffold182-augustus-gene-0.23, snap_masked-scaffold2891-abinit-gene-0.14, snap_masked-scaffold82-abinit-gene-3.16, maker-scaffold4573-snap-gene-0.27, snap_masked-scaffold3794-abinit-gene-0.29, maker-scaffold3992-augustus-gene-0.33, maker-scaffold482-augustus-gene-1.24, snap_masked-scaffold8574-abinit-gene-0.11, maker-scaffold2383-snap-gene-2.21, maker-scaffold655-snap-gene-0.30, maker-scaffold556-snap-gene-0.40, maker-scaffold6707-snap-gene-1.25, maker-scaffold1342-snap-gene-0.25, maker-scaffold2641-augustus-gene-0.26, maker-scaffold166-snap-gene-1.34, augustus_masked-scaffold1973-abinit-gene-0.5, snap_masked-scaffold3081-abinit-gene-0.15, augustus_masked-scaffold1663-abinit-gene-0.0, maker-scaffold3929-snap-gene-0.32, maker-scaffold4295-augustus-gene-1.11, snap_masked-scaffold5749-abinit-gene-1.11, maker-scaffold589-augustus-gene-1.16, maker-scaffold906-snap-gene-1.29,
augustus_masked-scaffold8745-abinit-gene-0.0, maker-scaffold705-snap-gene-0.8, maker-scaffold1235-snap-gene-1.14, maker-scaffold9094-augustus-gene-0.7, maker-scaffold2490-snap-gene-0.36, maker-scaffold18010-augustus-gene-0.4, maker-scaffold8746-snap-gene-0.30, snap_masked-scaffold1913-abinit-gene-0.12, snap_masked-scaffold7477-abinit-gene-0.1, maker-scaffold2794-snap-gene-0.34, snap_masked-scaffold7398-abinit-gene-0.22, maker-scaffold30-snap-gene-0.32, maker-scaffold5080-snap-gene-0.37, maker-scaffold5780-augustus-gene-1.56, maker-scaffold8228-augustus-gene-0.31, maker-scaffold880-snap-gene-0.39, maker-scaffold2125-augustus-gene-0.8, augustus_masked-scaffold558-abinit-gene-0.2, maker-scaffold2071-augustus-gene-1.40, augustus_masked-scaffold3223-abinit-gene-1.5, maker-scaffold2241-snap-gene-0.12, maker-scaffold11317-augustus-gene-0.9, maker-scaffold7713-augustus-gene-0.24, maker-scaffold1003-snap-gene-2.24, maker-scaffold3784-snap-gene-0.45,
maker-scaffold4978-snap-gene-0.33, maker-scaffold4725-augustus-gene-1.34, maker-scaffold9992-snap-gene-0.43, maker-scaffold1042-snap-gene-0.34, maker-scaffold1906-augustus-gene-1.41, maker-scaffold8350-snap-gene-0.22, maker-scaffold7119-snap-gene-0.28, maker-scaffold3967-snap-gene-0.22, maker-scaffold1687-augustus-gene-1.18, maker-scaffold1405-augustus-gene-1.48, maker-scaffold11168-snap-gene-0.3, maker-scaffold1758-snap-gene-2.31, snap_masked-scaffold562-abinit-gene-3.7, maker-scaffold3668-snap-gene-1.51, snap_masked-scaffold14755-abinit-gene-0.7, augustus_masked-C8386811-abinit-gene-0.0, maker-scaffold4660-augustus-gene-0.18, maker-scaffold7943-augustus-gene-0.23, maker-scaffold8050-snap-gene-0.44, maker-scaffold1016-snap-gene-0.24, maker-scaffold6345-augustus-gene-1.23, maker-scaffold4637-snap-gene-0.38, maker-scaffold5899-augustus-gene-0.11, augustus_masked-scaffold2924-abinit-gene-0.9, maker-scaffold10056-augustus-gene-0.13,
maker-scaffold2930-snap-gene-1.41, snap_masked-scaffold12946-abinit-gene-0.14, maker-scaffold2042-snap-gene-3.45, maker-scaffold1996-snap-gene-0.30, maker-scaffold12799-augustus-gene-0.6, maker-scaffold111-snap-gene-0.32, maker-scaffold5900-augustus-gene-0.20, augustus_masked-scaffold2153-abinit-gene-1.0, maker-scaffold15879-augustus-gene-0.11, maker-scaffold15498-snap-gene-0.2, maker-scaffold1617-snap-gene-1.6, maker-scaffold184-snap-gene-1.29, maker-scaffold306-augustus-gene-1.44, snap_masked-scaffold1662-abinit-gene-0.20, maker-scaffold4435-snap-gene-0.63, snap_masked-scaffold5761-abinit-gene-1.13, maker-scaffold3487-augustus-gene-1.36, maker-scaffold6229-augustus-gene-1.28, snap_masked-scaffold1497-abinit-gene-1.7, maker-scaffold243-snap-gene-0.33, maker-scaffold2461-augustus-gene-1.23, maker-scaffold2985-augustus-gene-0.16, maker-scaffold7689-augustus-gene-0.48, maker-scaffold4671-augustus-gene-1.39, maker-scaffold9586-snap-gene-0.12,
snap_masked-scaffold194-abinit-gene-0.9, maker-scaffold10424-snap-gene-0.24, maker-scaffold512-snap-gene-0.32, maker-scaffold1966-augustus-gene-0.23, maker-scaffold433-snap-gene-1.46, maker-scaffold7053-snap-gene-0.8, maker-scaffold2910-augustus-gene-0.30, maker-scaffold105-augustus-gene-2.53, maker-scaffold5248-augustus-gene-0.1, maker-scaffold4723-snap-gene-1.53, maker-scaffold4556-snap-gene-0.34, maker-scaffold7963-snap-gene-0.38, maker-scaffold809-augustus-gene-0.34, maker-scaffold7159-snap-gene-0.28, maker-scaffold5732-snap-gene-0.16, maker-scaffold7922-augustus-gene-0.38, maker-scaffold370-augustus-gene-2.34, maker-scaffold52-augustus-gene-0.29, maker-scaffold10574-snap-gene-0.2, maker-scaffold3807-augustus-gene-1.45, maker-scaffold6004-augustus-gene-0.48, augustus_masked-scaffold1309-abinit-gene-2.10, maker-scaffold4628-augustus-gene-0.37, maker-scaffold2532-augustus-gene-0.31, maker-scaffold6245-snap-gene-0.25,
maker-scaffold304-augustus-gene-3.31, maker-scaffold4823-augustus-gene-0.46, maker-scaffold5712-snap-gene-0.34, maker-scaffold3074-augustus-gene-0.34, maker-scaffold3119-snap-gene-0.33, augustus_masked-scaffold1510-abinit-gene-0.9, maker-scaffold2262-augustus-gene-1.12, maker-scaffold2063-snap-gene-1.34, maker-scaffold5917-augustus-gene-0.8, maker-scaffold181-snap-gene-3.42, snap_masked-scaffold263-abinit-gene-0.23, snap_masked-scaffold882-abinit-gene-1.20, maker-scaffold5353-augustus-gene-0.25, snap_masked-scaffold10297-abinit-gene-0.16, maker-scaffold3505-augustus-gene-0.30, maker-scaffold5542-snap-gene-0.9, maker-scaffold3571-snap-gene-0.28, maker-scaffold5319-snap-gene-0.36, maker-scaffold1769-augustus-gene-0.23, snap_masked-scaffold3511-abinit-gene-0.12, augustus_masked-scaffold3997-abinit-gene-1.5, snap_masked-scaffold383-abinit-gene-1.13, maker-scaffold4510-snap-gene-0.11, maker-scaffold2113-augustus-gene-0.31, maker-scaffold326-snap-gene-1.62,
augustus_masked-scaffold171-abinit-gene-1.15, maker-scaffold1489-augustus-gene-0.32, snap_masked-scaffold7689-abinit-gene-0.38, maker-scaffold2459-augustus-gene-0.32, maker-scaffold10605-augustus-gene-0.22, maker-scaffold4461-snap-gene-0.13, maker-scaffold1052-snap-gene-0.44, maker-scaffold4056-augustus-gene-1.37, maker-scaffold13385-snap-gene-0.13, maker-scaffold9775-snap-gene-0.39, maker-scaffold6207-augustus-gene-0.29, maker-scaffold1224-snap-gene-0.27, maker-scaffold5768-augustus-gene-1.29, snap_masked-scaffold8964-abinit-gene-0.25, snap_masked-scaffold6231-abinit-gene-0.20, maker-scaffold16173-augustus-gene-0.2, maker-scaffold390-snap-gene-2.71, augustus_masked-scaffold5557-abinit-gene-0.8, maker-scaffold12020-augustus-gene-0.5, augustus_masked-scaffold9623-abinit-gene-0.10, snap_masked-scaffold1052-abinit-gene-1.23, maker-scaffold4636-snap-gene-1.51, maker-scaffold3908-augustus-gene-1.32, maker-scaffold7413-augustus-gene-0.31, snap_masked-C8419595-abinit-gene-0.1,
maker-scaffold2422-snap-gene-2.48, maker-scaffold6077-augustus-gene-0.25, maker-scaffold138-snap-gene-0.54, maker-scaffold6799-snap-gene-0.33, maker-scaffold12373-snap-gene-0.15, snap_masked-scaffold2466-abinit-gene-0.15, maker-scaffold1069-augustus-gene-1.27, maker-scaffold2550-snap-gene-0.44, maker-scaffold1325-augustus-gene-1.40, maker-scaffold982-snap-gene-0.44, maker-scaffold3135-snap-gene-0.31, augustus_masked-scaffold750-abinit-gene-0.4, augustus_masked-scaffold7631-abinit-gene-1.2, maker-scaffold3194-augustus-gene-0.30, maker-scaffold6031-augustus-gene-0.56, maker-scaffold7047-snap-gene-0.38, maker-scaffold7126-augustus-gene-0.41, maker-scaffold6772-augustus-gene-0.11, maker-scaffold2915-augustus-gene-0.17, maker-scaffold2735-snap-gene-0.33, maker-scaffold743-augustus-gene-1.35, maker-scaffold2811-snap-gene-0.34, maker-scaffold6947-snap-gene-1.8, maker-scaffold8488-snap-gene-0.12, maker-scaffold6829-augustus-gene-0.32,
maker-scaffold2035-snap-gene-0.23, maker-scaffold5362-augustus-gene-0.29, maker-scaffold4519-snap-gene-0.36, maker-scaffold8095-snap-gene-0.45, augustus_masked-scaffold343-abinit-gene-1.4, maker-scaffold5695-augustus-gene-0.33, maker-scaffold775-snap-gene-0.23, maker-scaffold3678-snap-gene-0.30, augustus_masked-scaffold2908-abinit-gene-0.0, maker-scaffold3335-augustus-gene-0.19, maker-scaffold5345-augustus-gene-1.32, maker-scaffold2782-augustus-gene-2.30, maker-scaffold16311-augustus-gene-0.4, maker-scaffold2025-augustus-gene-1.41, snap_masked-scaffold4349-abinit-gene-2.35, maker-scaffold711-augustus-gene-0.33, maker-scaffold4152-snap-gene-1.18, maker-scaffold5623-snap-gene-0.25, maker-scaffold6031-snap-gene-0.68, snap_masked-scaffold3893-abinit-gene-0.1, maker-scaffold2840-augustus-gene-1.41, maker-scaffold1911-augustus-gene-0.30, maker-scaffold8800-augustus-gene-0.41, maker-scaffold8402-snap-gene-0.26, maker-scaffold4537-snap-gene-0.29,
maker-scaffold6556-augustus-gene-1.8, maker-scaffold6284-augustus-gene-0.34, maker-scaffold3201-snap-gene-0.32, snap_masked-scaffold2910-abinit-gene-3.9, augustus_masked-scaffold8520-abinit-gene-1.0, maker-scaffold3294-augustus-gene-0.31, maker-scaffold7202-snap-gene-0.37, maker-scaffold5946-snap-gene-0.24, maker-scaffold8066-augustus-gene-0.37, snap_masked-scaffold2199-abinit-gene-1.24, snap_masked-scaffold8977-abinit-gene-0.7, maker-scaffold2475-augustus-gene-0.29, maker-scaffold2559-augustus-gene-1.39, maker-scaffold812-snap-gene-2.39, maker-scaffold4316-augustus-gene-1.42, maker-scaffold3590-snap-gene-1.41, augustus_masked-scaffold3780-abinit-gene-1.8, maker-scaffold1614-snap-gene-0.19, maker-scaffold6078-augustus-gene-0.17, maker-scaffold2876-augustus-gene-1.28, maker-scaffold7330-augustus-gene-0.3, maker-scaffold11576-augustus-gene-0.5, maker-scaffold13540-snap-gene-0.3, maker-scaffold5339-snap-gene-0.43, maker-scaffold3560-augustus-gene-0.43,
maker-scaffold3064-snap-gene-0.24, maker-scaffold1239-augustus-gene-1.15, maker-scaffold9069-augustus-gene-0.22, maker-scaffold4024-snap-gene-0.16, augustus_masked-scaffold2703-abinit-gene-1.17, maker-scaffold4508-snap-gene-0.49, maker-scaffold2938-augustus-gene-1.54, augustus_masked-scaffold5752-abinit-gene-0.3, maker-scaffold2913-augustus-gene-4.34, augustus_masked-scaffold4610-abinit-gene-0.7, maker-scaffold1282-augustus-gene-0.24, snap_masked-scaffold383-abinit-gene-2.22, maker-scaffold8044-snap-gene-0.13, maker-scaffold2212-augustus-gene-0.43, maker-scaffold18-snap-gene-0.27, maker-scaffold2559-augustus-gene-1.38, maker-scaffold5643-augustus-gene-1.31, maker-scaffold7186-snap-gene-0.40, maker-scaffold3135-snap-gene-0.28, maker-scaffold3896-snap-gene-0.36, maker-scaffold553-snap-gene-1.40, maker-scaffold1911-augustus-gene-0.32, maker-scaffold1795-snap-gene-1.47, maker-scaffold2218-augustus-gene-0.22, augustus_masked-scaffold5996-abinit-gene-0.5,
maker-scaffold165-snap-gene-1.48, maker-scaffold1434-snap-gene-2.36, maker-scaffold5494-augustus-gene-0.32, maker-scaffold404-snap-gene-1.38, maker-scaffold1272-augustus-gene-1.35, maker-scaffold1514-augustus-gene-0.33, maker-scaffold2762-augustus-gene-0.34, maker-scaffold1376-snap-gene-0.28, maker-scaffold386-augustus-gene-0.24, snap_masked-scaffold5567-abinit-gene-2.14, maker-scaffold4766-augustus-gene-0.39, maker-scaffold4205-augustus-gene-0.25, maker-scaffold9516-augustus-gene-0.43, snap_masked-scaffold1510-abinit-gene-1.22, maker-scaffold3083-augustus-gene-0.25, snap_masked-scaffold2074-abinit-gene-3.29, augustus_masked-scaffold2112-abinit-gene-2.5, snap_masked-scaffold5772-abinit-gene-0.10, maker-scaffold722-snap-gene-3.38, maker-scaffold110-augustus-gene-0.20, maker-scaffold119-augustus-gene-1.42, snap_masked-scaffold17886-abinit-gene-0.4, augustus_masked-scaffold4443-abinit-gene-0.4, maker-scaffold8934-snap-gene-1.39, maker-scaffold1300-snap-gene-1.59,
augustus_masked-scaffold1068-abinit-gene-2.0, augustus_masked-scaffold1732-abinit-gene-0.13, augustus_masked-scaffold770-abinit-gene-0.0, maker-scaffold4810-snap-gene-0.12, maker-scaffold2689-augustus-gene-0.20, maker-scaffold6040-snap-gene-1.43, maker-scaffold5965-augustus-gene-0.12, augustus_masked-scaffold3275-abinit-gene-0.2, snap_masked-scaffold2368-abinit-gene-0.18, maker-scaffold18706-snap-gene-0.8, maker-scaffold1147-augustus-gene-0.22, maker-scaffold603-augustus-gene-0.38, maker-scaffold2118-augustus-gene-1.28, snap_masked-scaffold5657-abinit-gene-1.7, maker-scaffold9955-augustus-gene-0.21, augustus_masked-scaffold598-abinit-gene-0.9, maker-scaffold6139-snap-gene-0.29, maker-scaffold2913-snap-gene-1.44, augustus_masked-scaffold7369-abinit-gene-0.2, snap_masked-scaffold8623-abinit-gene-0.20, maker-scaffold113-snap-gene-0.31, snap_masked-scaffold5861-abinit-gene-1.13, snap_masked-scaffold5612-abinit-gene-0.2, snap_masked-scaffold10916-abinit-gene-0.10, maker-scaffold2777-augustus-gene-0.36,
snap_masked-scaffold3392-abinit-gene-0.26, snap_masked-scaffold809-abinit-gene-0.31, maker-scaffold110-snap-gene-0.25, maker-scaffold599-augustus-gene-0.44, maker-scaffold8669-augustus-gene-0.5, maker-scaffold2991-snap-gene-0.35, maker-scaffold591-augustus-gene-0.34, maker-scaffold2788-augustus-gene-1.40, maker-scaffold3701-augustus-gene-0.36, maker-scaffold2301-augustus-gene-1.53, maker-scaffold7686-augustus-gene-1.48, maker-scaffold7365-augustus-gene-0.20, maker-scaffold1280-snap-gene-1.40, augustus_masked-scaffold11118-abinit-gene-0.1, maker-scaffold1739-snap-gene-0.32, augustus_masked-scaffold425-abinit-gene-1.7, maker-scaffold3881-augustus-gene-0.9, snap_masked-scaffold5973-abinit-gene-1.11, maker-scaffold7765-augustus-gene-0.37, maker-scaffold2045-augustus-gene-2.44, maker-scaffold8360-snap-gene-0.36, maker-scaffold1728-augustus-gene-0.37, maker-scaffold5348-snap-gene-0.32, snap_masked-scaffold3852-abinit-gene-0.13, augustus_masked-scaffold562-abinit-gene-2.5,
maker-scaffold1064-augustus-gene-0.34, snap_masked-scaffold3161-abinit-gene-0.30, maker-scaffold966-augustus-gene-0.31, maker-scaffold3813-augustus-gene-0.36, augustus_masked-scaffold5912-abinit-gene-0.4, snap_masked-scaffold768-abinit-gene-0.17, maker-scaffold1505-snap-gene-0.14, augustus_masked-scaffold4351-abinit-gene-0.7, maker-scaffold5040-snap-gene-0.31, maker-scaffold6934-snap-gene-0.25, maker-scaffold3050-snap-gene-0.30, maker-scaffold100-augustus-gene-0.34, maker-scaffold7349-augustus-gene-0.30, maker-scaffold4798-snap-gene-2.59, augustus_masked-scaffold16240-abinit-gene-0.2, augustus_masked-scaffold14753-abinit-gene-0.0, augustus_masked-scaffold1894-abinit-gene-0.7, maker-scaffold3306-snap-gene-0.48, maker-scaffold2852-snap-gene-0.25, augustus_masked-scaffold2649-abinit-gene-0.4, maker-scaffold3633-augustus-gene-0.11, maker-scaffold5795-snap-gene-0.40, maker-scaffold11719-snap-gene-0.23, maker-scaffold4802-augustus-gene-0.44, maker-scaffold2404-snap-gene-0.43,
maker-scaffold3326-augustus-gene-0.38, maker-scaffold2177-augustus-gene-0.21, maker-scaffold2615-snap-gene-3.55, maker-scaffold6657-augustus-gene-0.29, maker-scaffold258-snap-gene-0.54, maker-scaffold6947-snap-gene-0.42, maker-scaffold3553-augustus-gene-0.18, snap_masked-scaffold4784-abinit-gene-0.17, snap_masked-scaffold616-abinit-gene-0.17, maker-scaffold3790-snap-gene-0.34, snap_masked-scaffold11899-abinit-gene-0.13, augustus_masked-scaffold6556-abinit-gene-0.9, maker-scaffold2791-augustus-gene-0.29, maker-scaffold2813-augustus-gene-0.23, maker-scaffold271-snap-gene-0.46, maker-scaffold1402-augustus-gene-0.39, maker-scaffold7931-augustus-gene-0.28, maker-scaffold5012-snap-gene-0.16, maker-scaffold2456-snap-gene-0.30, maker-scaffold3982-augustus-gene-0.28, maker-scaffold5205-augustus-gene-0.24, maker-scaffold2488-snap-gene-0.37, maker-scaffold3196-augustus-gene-0.35, maker-scaffold4083-snap-gene-0.25, maker-scaffold974-augustus-gene-0.42,
maker-scaffold8182-augustus-gene-0.13, maker-scaffold5416-augustus-gene-0.12, maker-scaffold110-augustus-gene-1.27, maker-scaffold5695-snap-gene-0.44, maker-scaffold489-snap-gene-2.62, snap_masked-scaffold738-abinit-gene-3.21, maker-scaffold1614-snap-gene-2.25, maker-scaffold4919-augustus-gene-0.45, maker-scaffold747-augustus-gene-0.35, maker-scaffold5306-augustus-gene-1.34, maker-scaffold4172-augustus-gene-0.31, maker-scaffold7491-augustus-gene-0.12, snap_masked-scaffold4829-abinit-gene-0.39, maker-scaffold1280-augustus-gene-1.39, maker-scaffold2228-snap-gene-0.15, maker-scaffold2694-augustus-gene-2.26, augustus_masked-scaffold13561-abinit-gene-0.1, maker-scaffold2454-augustus-gene-0.19, maker-scaffold2847-augustus-gene-2.34, maker-scaffold9036-snap-gene-0.21, maker-scaffold1052-snap-gene-1.64, maker-scaffold313-augustus-gene-1.23, maker-scaffold355-augustus-gene-1.15, snap_masked-scaffold4523-abinit-gene-0.25, maker-scaffold561-snap-gene-0.24,
maker-scaffold1156-augustus-gene-2.30, maker-scaffold9553-snap-gene-1.12, maker-scaffold9643-snap-gene-0.20, maker-scaffold7347-snap-gene-0.56, maker-scaffold1056-augustus-gene-0.37, maker-scaffold4230-augustus-gene-0.26, maker-scaffold552-augustus-gene-0.38, maker-scaffold9437-augustus-gene-0.19, snap_masked-scaffold3846-abinit-gene-0.7, augustus_masked-scaffold4382-abinit-gene-1.5, maker-scaffold4163-augustus-gene-1.31, maker-scaffold3255-snap-gene-0.48, maker-scaffold217-snap-gene-1.54, maker-scaffold301-snap-gene-0.29, maker-scaffold2056-snap-gene-0.40, maker-scaffold9750-snap-gene-0.49, maker-scaffold10768-snap-gene-0.19, maker-scaffold2371-augustus-gene-0.36, augustus_masked-scaffold2602-abinit-gene-0.3, maker-scaffold2936-augustus-gene-2.27, maker-scaffold624-snap-gene-1.36, maker-scaffold11388-snap-gene-0.31, augustus_masked-scaffold8819-abinit-gene-0.2, maker-scaffold9182-snap-gene-0.45, maker-scaffold7400-augustus-gene-0.13,
maker-scaffold1109-augustus-gene-2.44, maker-scaffold1770-snap-gene-2.25, maker-scaffold3560-augustus-gene-1.27, maker-scaffold113-augustus-gene-0.27, maker-scaffold1886-augustus-gene-1.38, maker-scaffold6245-augustus-gene-1.22, maker-scaffold3732-augustus-gene-1.12, snap_masked-scaffold4733-abinit-gene-0.28, maker-scaffold954-augustus-gene-0.45, maker-scaffold1931-snap-gene-0.42, maker-scaffold7005-augustus-gene-0.31, maker-scaffold958-augustus-gene-0.42, snap_masked-scaffold11592-abinit-gene-0.7, maker-scaffold5524-augustus-gene-0.25, maker-scaffold8257-snap-gene-0.19, maker-scaffold1750-snap-gene-1.40, maker-scaffold1523-snap-gene-0.32, maker-scaffold1476-augustus-gene-0.38, augustus_masked-scaffold966-abinit-gene-0.3, maker-scaffold1758-augustus-gene-3.30, maker-scaffold13854-snap-gene-0.14, snap_masked-scaffold4519-abinit-gene-1.25, maker-scaffold2975-augustus-gene-3.33, maker-scaffold7379-augustus-gene-0.32, maker-scaffold21530-snap-gene-0.6,
maker-scaffold371-augustus-gene-0.36, augustus_masked-scaffold3225-abinit-gene-0.5, maker-scaffold6918-augustus-gene-2.17, maker-scaffold1822-augustus-gene-1.36, maker-scaffold2092-snap-gene-0.33, maker-scaffold1326-snap-gene-0.38, maker-scaffold2099-augustus-gene-0.22, maker-scaffold15907-snap-gene-0.15, augustus_masked-scaffold3453-abinit-gene-0.9, maker-scaffold4798-snap-gene-1.37, augustus_masked-scaffold2913-abinit-gene-0.2, maker-scaffold2728-augustus-gene-0.16, maker-scaffold10190-snap-gene-0.3, maker-scaffold1800-augustus-gene-0.23, maker-scaffold722-snap-gene-3.35, maker-scaffold3184-snap-gene-0.14, maker-scaffold4687-snap-gene-1.48, maker-scaffold100-augustus-gene-0.37, maker-scaffold676-snap-gene-0.55, augustus_masked-scaffold411-abinit-gene-0.4, augustus_masked-scaffold1824-abinit-gene-0.2, maker-scaffold2885-augustus-gene-0.20, maker-scaffold815-augustus-gene-1.34, maker-scaffold699-augustus-gene-0.20, maker-scaffold5398-snap-gene-0.32,
maker-scaffold2906-snap-gene-0.45, maker-scaffold5242-augustus-gene-0.23, maker-scaffold9955-augustus-gene-0.23, maker-scaffold214-augustus-gene-0.31, augustus_masked-scaffold11828-abinit-gene-0.8, maker-scaffold4661-snap-gene-1.17, maker-scaffold2309-augustus-gene-0.8, maker-scaffold4037-snap-gene-3.36, maker-scaffold7459-snap-gene-0.3, maker-scaffold3379-snap-gene-1.14, snap_masked-scaffold9780-abinit-gene-0.10, augustus_masked-scaffold3181-abinit-gene-0.18, snap_masked-scaffold5513-abinit-gene-1.15, maker-scaffold10996-snap-gene-0.42, snap_masked-scaffold3660-abinit-gene-0.15, augustus_masked-scaffold4103-abinit-gene-0.1, maker-scaffold1281-augustus-gene-1.41, maker-scaffold6771-augustus-gene-0.41, maker-scaffold8825-snap-gene-0.45, maker-scaffold9831-snap-gene-0.25, maker-scaffold416-snap-gene-3.31, maker-scaffold13567-snap-gene-0.19, maker-scaffold2005-snap-gene-0.16, maker-scaffold2497-augustus-gene-0.39, maker-scaffold5225-augustus-gene-0.20,
maker-scaffold9482-augustus-gene-0.10, maker-scaffold1197-snap-gene-2.35, augustus_masked-scaffold1940-abinit-gene-0.5, snap_masked-scaffold279-abinit-gene-0.6, maker-scaffold4723-augustus-gene-0.26, maker-scaffold12362-snap-gene-0.15, maker-scaffold7296-augustus-gene-0.7, maker-scaffold286-augustus-gene-0.34, maker-scaffold4814-augustus-gene-1.21, snap_masked-scaffold2033-abinit-gene-0.17, maker-scaffold7436-augustus-gene-0.11, maker-scaffold435-snap-gene-0.35, maker-scaffold3652-augustus-gene-0.39, maker-scaffold2994-snap-gene-0.45, maker-scaffold6292-snap-gene-0.30, augustus_masked-scaffold1810-abinit-gene-0.3, maker-scaffold6975-augustus-gene-0.15, maker-scaffold5535-augustus-gene-0.14, augustus_masked-scaffold22110-abinit-gene-0.0, maker-scaffold10297-snap-gene-0.47, maker-scaffold529-snap-gene-0.33, maker-scaffold4252-augustus-gene-0.46, maker-scaffold7156-augustus-gene-0.37, maker-scaffold8466-snap-gene-0.52, snap_masked-scaffold2397-abinit-gene-1.26,
maker-scaffold441-snap-gene-1.39, maker-scaffold2551-snap-gene-0.36, maker-scaffold269-snap-gene-2.91, maker-scaffold1314-snap-gene-2.47, maker-scaffold4009-snap-gene-1.34, maker-scaffold4643-augustus-gene-0.11, snap_masked-scaffold8564-abinit-gene-0.34, maker-scaffold4647-snap-gene-1.51, maker-scaffold6082-snap-gene-0.9, maker-scaffold7511-augustus-gene-0.5, maker-scaffold4431-snap-gene-1.44, augustus_masked-scaffold1355-abinit-gene-0.7, maker-scaffold1580-snap-gene-1.46, snap_masked-scaffold1467-abinit-gene-0.14, snap_masked-scaffold2229-abinit-gene-0.22, maker-scaffold2204-augustus-gene-1.23, maker-scaffold610-augustus-gene-3.42, maker-scaffold1479-snap-gene-0.48, maker-scaffold7403-augustus-gene-0.7, augustus_masked-scaffold2714-abinit-gene-0.14, snap_masked-scaffold55-abinit-gene-0.11, maker-scaffold10666-augustus-gene-0.2, maker-scaffold773-snap-gene-0.35, augustus_masked-scaffold1043-abinit-gene-0.3, maker-scaffold1119-snap-gene-1.36,
maker-scaffold4888-snap-gene-0.32, snap_masked-scaffold2023-abinit-gene-0.28, maker-scaffold3161-snap-gene-0.63, maker-scaffold269-augustus-gene-0.41, augustus_masked-scaffold173-abinit-gene-0.7, augustus_masked-scaffold1236-abinit-gene-0.3, maker-scaffold806-augustus-gene-1.43, maker-scaffold2168-augustus-gene-1.10, maker-scaffold1104-augustus-gene-1.36, maker-scaffold106-snap-gene-1.30, maker-scaffold627-snap-gene-0.40, maker-scaffold6837-snap-gene-0.28, maker-scaffold4270-snap-gene-0.32, augustus_masked-scaffold51-abinit-gene-1.15, maker-scaffold5281-augustus-gene-0.11, snap_masked-scaffold10560-abinit-gene-1.8, maker-scaffold2271-snap-gene-0.7, augustus_masked-scaffold354-abinit-gene-0.4, augustus_masked-scaffold87-abinit-gene-1.5, maker-scaffold2994-augustus-gene-0.34, maker-scaffold7388-augustus-gene-1.33, maker-scaffold643-snap-gene-1.47, maker-scaffold762-augustus-gene-1.35, maker-scaffold9736-augustus-gene-0.7, maker-scaffold4336-snap-gene-0.4,
maker-scaffold2155-snap-gene-1.54, maker-scaffold6160-augustus-gene-0.28, maker-scaffold18173-snap-gene-0.19, snap_masked-scaffold346-abinit-gene-2.24, maker-scaffold5472-snap-gene-0.35, maker-scaffold5146-snap-gene-0.14, augustus_masked-scaffold9049-abinit-gene-0.0, maker-scaffold2806-augustus-gene-0.41, maker-scaffold2085-augustus-gene-0.18, augustus_masked-scaffold362-abinit-gene-1.6, maker-scaffold378-augustus-gene-0.36, augustus_masked-scaffold2525-abinit-gene-0.0, snap_masked-scaffold1304-abinit-gene-1.25, snap_masked-scaffold1744-abinit-gene-0.8, maker-scaffold2811-snap-gene-1.18, augustus_masked-scaffold8545-abinit-gene-0.5, maker-scaffold3042-augustus-gene-0.35, maker-scaffold3203-augustus-gene-1.44, maker-scaffold1044-augustus-gene-1.36, maker-scaffold8955-augustus-gene-0.8, augustus_masked-scaffold3564-abinit-gene-0.2, maker-scaffold3116-augustus-gene-2.38, maker-scaffold3836-snap-gene-0.6, augustus_masked-scaffold51-abinit-gene-3.1, maker-scaffold2244-snap-gene-0.54,
maker-scaffold3973-snap-gene-1.42, maker-scaffold1570-augustus-gene-0.36, snap_masked-scaffold1476-abinit-gene-1.13, augustus_masked-scaffold1281-abinit-gene-2.12, maker-scaffold5854-augustus-gene-0.42, maker-scaffold12892-snap-gene-0.44, maker-scaffold14287-augustus-gene-0.11, maker-scaffold1946-augustus-gene-1.56, maker-scaffold2466-snap-gene-1.44, maker-scaffold1898-snap-gene-0.47, maker-scaffold8269-augustus-gene-0.48, maker-scaffold7787-augustus-gene-0.28, augustus_masked-scaffold8814-abinit-gene-0.5, maker-scaffold3727-augustus-gene-0.39, maker-scaffold105-augustus-gene-3.41, augustus_masked-scaffold5567-abinit-gene-1.10, maker-scaffold3338-augustus-gene-0.25, maker-scaffold9016-snap-gene-0.34, snap_masked-scaffold3626-abinit-gene-0.29, maker-scaffold3564-augustus-gene-0.30, maker-scaffold10560-snap-gene-0.35, maker-scaffold14816-snap-gene-0.24, maker-scaffold5601-augustus-gene-0.32, maker-scaffold3971-augustus-gene-0.69, maker-scaffold7220-snap-gene-0.37
